Pyridoxine 5'-phosphate biosynthesis in Pseudidiomarina aestuarii

Class: Cofactor biosynthesis. Proteins placed by automatic annotation (unreviewed entries).

Sub-pathway: pyridoxine 5'-phosphate from D-erythrose 4-phosphate
Step 2 of 5: 4-phosphoerythronate dehydrogenase (EC 1.1.1.290). Genes: pdxB (CWE22_04735, A0A7Z6ZU63)
  4-phospho-D-erythronate + NAD(+) = (R)-3-hydroxy-2-oxo-4-phosphooxybutanoate + NADH + H(+) [RHEA:18829]
Step 3 of 5: phosphoserine transaminase (EC 2.6.1.52). Genes: serC (CWE22_01965, A0A7Z7ETC7)
  O-phospho-L-serine + 2-oxoglutarate = 3-phosphooxypyruvate + L-glutamate [RHEA:14329]
  4-(phosphooxy)-L-threonine + 2-oxoglutarate = (R)-3-hydroxy-2-oxo-4-phosphooxybutanoate + L-glutamate [RHEA:16573]
Step 4 of 5: 4-hydroxythreonine-4-phosphate dehydrogenase (EC 1.1.1.262). Genes: pdxA (CWE22_11580, A0A7Z6ZRN0)
  4-(phosphooxy)-L-threonine + NAD(+) = 3-amino-2-oxopropyl phosphate + CO2 + NADH [RHEA:32275]
Step 5 of 5: pyridoxine 5'-phosphate synthase (EC 2.6.99.2). Genes: pdxJ (CWE22_03085, A0A7Z6ZTV6)
  3-amino-2-oxopropyl phosphate + 1-deoxy-D-xylulose 5-phosphate = pyridoxine 5'-phosphate + phosphate + 2 H2O + H(+) [RHEA:15265]
